# Solute transport > carrier-mediated transport

Organism: Setaria viridis
Source: MapMan bin assignment (PLAZA 5.0)

Solute transport > carrier-mediated transport > DMT superfamily (159):
Sevir.3G070200, Sevir.8G123700, LOC117860118, LOC117851920, LOC117845063, LOC117842910, LOC117841013, LOC117857855, Sevir.2G249800, LOC117840210, LOC117850444, LOC117844534, LOC117849965, LOC117856401, LOC117847671, LOC117839826, LOC117858571, LOC117839961, LOC117865067, LOC117843089, LOC117833150, LOC117849863, LOC117841935, LOC117851744, LOC117833578,
LOC117861556, LOC117838638, LOC117850109, LOC117833860, LOC117843553, LOC117834614, LOC117855139, LOC117845060, LOC117860872, LOC117843517, LOC117834693, LOC117847636, Sevir.9G278532, LOC117842990, LOC117840499, LOC117842943, LOC117847246, LOC117861656, LOC117843842, LOC117857424, LOC117860260, Sevir.3G069800, LOC117849783, LOC117836773, LOC117862650,
LOC117853872, LOC117845061, LOC117855229, LOC117846433, LOC117864182, LOC117833501, LOC117842790, LOC117850561, LOC117864824, LOC117838739, LOC117854834, LOC117855902, LOC117859565, LOC117835125, LOC117858115, LOC117855846, LOC117844844, LOC117842922, LOC117850995, LOC117838350, LOC117846400, LOC117855372, LOC117842603, LOC117864855, LOC117854890,
LOC117854001, LOC117837219, LOC117849879, LOC117851404, LOC117859518, LOC117843516, LOC117849700, LOC117844639, LOC117846311, LOC117860571, Sevir.9G160500, LOC117865071, LOC117837198, LOC117847374, LOC117844913, LOC117840796, LOC117855663, LOC117842699, LOC117859943, LOC117862521, LOC117852803, LOC117857178, Sevir.2G220100, LOC117863434, LOC117848707,
LOC117849575, LOC117855255, LOC117849897, Sevir.1G115200, LOC117847288, LOC117839566, LOC117850225, LOC117850477, LOC117863604, Sevir.4G244500, LOC117847412, LOC117835172, LOC117847598, Sevir.2G249900, Sevir.3G374032, LOC117850596, LOC117844210, Sevir.3G070100, LOC117852470, LOC117867115, LOC117833712, LOC117846917, LOC117861748, LOC117848338, LOC117862833,
LOC117865596, LOC117862915, LOC117854198, LOC117861945, LOC117860586, LOC117839277, Sevir.5G194900, LOC117836018, LOC117851619, LOC117846867, LOC117866601, LOC117867107, LOC117864778, LOC117851427, LOC117836417, LOC117864086, Sevir.9G031500, LOC117846862, LOC117838291, LOC117839998, LOC117846985, LOC117848457, LOC117834682, LOC117861767, LOC117854199,
LOC117838568, LOC117849814, LOC117835998, LOC117857417, LOC117866738, LOC117860530, LOC117851322, LOC117847101, LOC117837042

Solute transport > carrier-mediated transport > OPT family (32):
- LOC117864283 (probable metal-nicotianamine transporter YSL9)
- LOC117861770 (probable metal-nicotianamine transporter YSL17)
- LOC117862819 (probable metal-nicotianamine transporter YSL11)
- LOC117855344 (probable metal-nicotianamine transporter YSL18)
- LOC117860768 (oligopeptide transporter 1)
- LOC117864581 (metal-nicotianamine transporter YSL2)
- LOC117858985 (oligopeptide transporter 4)
- LOC117864233 (probable metal-nicotianamine transporter YSL6)
- LOC117865498 (probable metal-nicotianamine transporter YSL11)
- LOC117846254 (probable metal-nicotianamine transporter YSL8)
- LOC117863417 (probable metal-nicotianamine transporter YSL14)
- LOC117855600 (probable metal-nicotianamine transporter YSL1)
- LOC117865497 (probable metal-nicotianamine transporter YSL12)
- LOC117840750 (oligopeptide transporter 3)
- LOC117858783 (oligopeptide transporter 4)
- LOC117864206 (iron-phytosiderophore transporter yellow stripe 1)
- LOC117850707 (probable metal-nicotianamine transporter YSL3)
- LOC117865286 (oligopeptide transporter 4)
- LOC117853813 (probable metal-nicotianamine transporter YSL18)
- LOC117833663 (probable metal-nicotianamine transporter YSL16)
- LOC117846261 (probable metal-nicotianamine transporter YSL7)
- LOC117847551 (probable metal-nicotianamine transporter YSL10)
- LOC117864437 (probable metal-nicotianamine transporter YSL12)
- LOC117849210 (probable metal-nicotianamine transporter YSL3)
- LOC117854020 (oligopeptide transporter 7)
- LOC117865326 (probable metal-nicotianamine transporter YSL5)
- LOC117859990 (oligopeptide transporter 1)
- LOC117863327 (probable metal-nicotianamine transporter YSL17)
- Sevir.7G082300
- LOC117833956 (oligopeptide transporter 4)
- LOC117865424 (probable metal-nicotianamine transporter YSL16)
- LOC117865167 (probable metal-nicotianamine transporter YSL13)

Solute transport > carrier-mediated transport > ZIP family (18):
LOC117847947, LOC117860909, LOC117839110, LOC117840352, LOC117846854, LOC117847351, LOC117855641, LOC117862011, LOC117864054, LOC117836778, LOC117853753, LOC117847352, LOC117842693, LOC117852986, LOC117861080, LOC117865373, LOC117865438, LOC117839814

Solute transport > carrier-mediated transport > VIT family (7):
LOC117841937, LOC117847485, LOC117851958, LOC117863889, LOC117863906, LOC117866988, Sevir.3G316403

Solute transport > carrier-mediated transport > solute transporter (MTCC) (62):
LOC117836553, LOC117844267, LOC117833160, LOC117838701, LOC117857701, LOC117838353, LOC140221266, LOC117858246, LOC117853074, LOC117863432, LOC117854736, Sevir.8G064800, LOC117845770, LOC117852719, LOC117839021, LOC140220133, LOC117861304, LOC117840146, LOC117835876, LOC117839036, LOC117849827, LOC117837405, LOC117838162, LOC117836148, LOC117859176,
LOC117852957, LOC117849518, LOC117863636, LOC117858019, LOC117837406, LOC117863406, LOC140220070, LOC117839414, Sevir.4G177001, LOC117844622, LOC117860349, LOC117837391, LOC117857143, LOC117840101, LOC117865816, LOC117838534, LOC117857093, LOC117837091, LOC117848265, LOC117847674, LOC117854436, LOC117860603, LOC117850092, LOC117840599, LOC117843037,
LOC117859170, LOC117865530, LOC117850512, LOC117848774, LOC117833571, LOC117842444, LOC117840043, LOC117836554, LOC117844538, LOC117849922, LOC117854903, LOC117835849

Solute transport > carrier-mediated transport > maltose transporter (MEX) (1):
- LOC117862973 (maltose excess protein 1-like, chloroplastic)

Solute transport > carrier-mediated transport > anion channel / anion:proton antiporter (CLC) (10):
LOC117849542, LOC117858108, LOC117839100, LOC117857788, LOC117854917, LOC117833143, LOC117860834, LOC117836003, LOC117863784, LOC117863060

Solute transport > carrier-mediated transport > nucleoside transporter (ENT) (7):
- Sevir.6G124200
- LOC117860130 (equilibrative nucleotide transporter 1)
- LOC117846497 (equilibrative nucleotide transporter 3)
- LOC117844104 (equilibrative nucleotide transporter 3)
- Sevir.2G361600
- LOC117842615 (equilibrative nucleotide transporter 3)
- LOC117845201 (equilibrative nucleotide transporter 3)

Solute transport > carrier-mediated transport > phosphate transporter (PHT2) (1):
LOC117859855

Solute transport > carrier-mediated transport > glycerate:glycolate transporter (PLGG1) (1):
- LOC117838695 (plastidal glycolate/glycerate translocator 1, chloroplastic)

Solute transport > carrier-mediated transport > potassium/sodium cation transporter (HKT) (7):
LOC117858061 Sevir.4G241100 Sevir.7G241900 LOC117855466 LOC117853838 LOC117864253 LOC117864427

Solute transport > carrier-mediated transport > MFS superfamily (286):
LOC117838711 LOC117835570 LOC117853151 LOC117849770 Sevir.1G321400 LOC117836740 LOC117853091 LOC117835176 LOC117838538 LOC117836537 LOC117851224 LOC117863295 LOC117839769 Sevir.9G583500 LOC117841700 LOC117833340 LOC117837742 LOC117852725 LOC117863522 LOC117836511 Sevir.9G311200 LOC117865535 LOC117833986 LOC117857667 LOC117836457
LOC117836865 Sevir.3G291800 LOC117846236 LOC117853924 LOC117838946 LOC117839010 LOC117845601 LOC117857913 LOC117833737 LOC117842962 LOC117858434 LOC117852712 Sevir.5G096700 LOC117855851 LOC117861173 LOC117863244 LOC117843149 LOC117862998 LOC117866392 LOC117833209 LOC117839857 LOC117865660 LOC117854519 LOC117836588 LOC117850165
LOC117862102 LOC117847223 LOC117837871 LOC117839517 LOC117851317 LOC117845484 LOC117846419 LOC117836614 LOC117866505 LOC117861459 LOC117859678 LOC117864311 LOC117836560 Sevir.8G215500 LOC117842059 LOC117833736 LOC117838555 LOC117866782 Sevir.5G402201 LOC117841989 LOC117835037 LOC117838681 LOC117862872 Sevir.6G147280 LOC117865307
LOC117865035 LOC117843002 LOC117858438 LOC117843330 LOC117863999 LOC117847224 LOC117838471 LOC117864211 LOC117842184 Sevir.3G292300 LOC117841969 LOC117845258 LOC117859244 LOC117850237 LOC117836987 LOC117843731 LOC117847305 LOC117839419 LOC117863338 LOC117844110 LOC117838519 LOC117840058 LOC117862898 Sevir.9G382600 LOC117848802
LOC117862628 LOC117855076 LOC117842703 LOC117865748 LOC117846410 LOC117860934 Sevir.3G236900 LOC117836569 LOC117862045 LOC117853878 LOC117866209 LOC117836675 LOC117852271 LOC117849616 LOC117851923 LOC117843488 LOC117848229 LOC117848226 LOC117847707 LOC117859630 LOC117846188 LOC117839629 LOC117857275 LOC117841651 LOC117836101
LOC117839007 LOC117864997 LOC117855146 LOC117857658 LOC117853740 LOC117866837 LOC117842503 LOC117844882 LOC117847058 LOC117842109 LOC117847304 LOC117839786 LOC117865367 LOC117840543 LOC117859319 LOC117845636 LOC117838814 LOC117852281 LOC117841081 LOC117861319 LOC117865641 LOC117849438 LOC117847329 LOC117850107 LOC117861154
LOC117862375 LOC117866952 LOC117866438 LOC117837967 Sevir.8G017200 LOC117864020 LOC117835311 LOC117865377 LOC117847708 Sevir.6G010350 Sevir.6G010275 LOC117843752 LOC117850344 LOC117837610 Sevir.5G290000 LOC117850351 LOC117866565 LOC117839954 LOC117847452 LOC117862967 LOC117849868 Sevir.6G147240 LOC117836893 LOC117857567 LOC117838361
LOC117838047 LOC117861272 LOC117865047 LOC117847851 LOC117863776 LOC117862707 LOC117863153 LOC117837758 LOC117858422 LOC117840911 LOC117857681 Sevir.8G117700 LOC117855818 LOC117842985 LOC117866281 LOC117856657 LOC117846587 LOC117842185 LOC117847275 LOC117839413 LOC117853200 LOC117833046 Sevir.9G327600 LOC117857683 LOC117840336
LOC117842638 LOC117860407 LOC117847847 LOC117837743 LOC117863106 LOC117837003 LOC117845893 LOC117841918 LOC117848965 LOC117833467 LOC117866632 Sevir.5G037200 LOC117841484 LOC117846891 LOC117858355 LOC117849867 LOC117842921 LOC117849437 LOC117856643 Sevir.9G303800 LOC117864193 LOC117851763 LOC117863296 LOC117866651 LOC117843304
LOC117833352 LOC117858989 Sevir.7G339900 LOC117862968 LOC117844589 LOC117865659 LOC117836369 LOC117855019 LOC117835739 LOC117848861 LOC117845475 LOC117854966 LOC117856856 LOC117859180 LOC117836141 LOC117866862 LOC117839854 LOC117842531 LOC117857570 LOC117841069 LOC117858261 LOC117859331 Sevir.9G382500 LOC117843729 LOC117854938
LOC117840731 LOC117842098 LOC117866639 LOC117852915 LOC117837492 LOC117859593 LOC117864021 LOC117833874 LOC117836515 LOC117840071 LOC117843205 LOC117852458 Sevir.7G135401 LOC117866030 LOC117850485 Sevir.3G249300 LOC117858716 Sevir.9G269200 LOC117843452 LOC117854922 LOC117852338 LOC117841542 LOC117854811 LOC117842108 LOC117836327
LOC117864096 LOC117847438 LOC117863811 LOC117833898 LOC117834117 LOC117857566 LOC117851221 LOC117866695 LOC117850964 LOC117841011 LOC117850209

Solute transport > carrier-mediated transport > manganese/calcium cation transporter (BICAT) (5):
- LOC117855919 (GDT1-like protein 1, chloroplastic)
- LOC117861170 (GDT1-like protein 4)
- LOC117862010 (GDT1-like protein 5)
- LOC117865234 (GDT1-like protein 2, chloroplastic)
- LOC117866302 (GDT1-like protein 3)

Solute transport > carrier-mediated transport > fatty acid transporter (FAX) (3):
- LOC117839976 (protein FATTY ACID EXPORT 5)
- LOC117842183 (protein FATTY ACID EXPORT 5)
- LOC117848349 (uncharacterized LOC117848349)

Solute transport > carrier-mediated transport > MPC pyruvate carrier complex (5):
- LOC117842352 (mitochondrial pyruvate carrier 1)
- LOC117844617 (mitochondrial pyruvate carrier 4)
- LOC117859637 (mitochondrial pyruvate carrier 4)
- LOC117859905 (mitochondrial pyruvate carrier 1)
- LOC117862259 (mitochondrial pyruvate carrier 1)

Solute transport > carrier-mediated transport > plastidial nitrite transporter (NITR2) (1):
LOC117837672

Solute transport > carrier-mediated transport > plastidial iron permease (PIC1) (3):
LOC117851277, LOC117852763, LOC117863394

Solute transport > carrier-mediated transport > choline transporter (CHER/CTL1) (2):
- LOC117848728 (choline transporter protein 1)
- LOC117859805 (choline transporter protein 1)

Solute transport > carrier-mediated transport > APC superfamily (169):
LOC117846200, LOC117847082, LOC117858954, LOC117834076, LOC117864432, LOC117865389, LOC117840176, LOC117865467, LOC117855789, LOC117848972, LOC117841965, LOC117840106, LOC117836341, LOC117863983, LOC117864399, LOC117855244, LOC117855513, LOC117845441, Sevir.5G447700, LOC117861705, LOC117861605, LOC117860072, LOC117860190, LOC117854465, LOC117866433,
LOC117866326, LOC117850738, LOC117850210, LOC117854973, LOC117848307, LOC117837644, LOC117857757, LOC117842628, LOC117856923, LOC117861107, LOC117844767, LOC117857758, LOC117862543, LOC117849028, LOC117849921, LOC117845413, LOC117836684, LOC117852671, LOC117847098, LOC117837403, LOC117848289, LOC117854054, LOC117854971, LOC117836779, LOC117865368,
LOC117857759, LOC117865517, LOC117865166, LOC117849574, LOC117836284, LOC117847849, LOC117851815, LOC117837217, LOC117854450, LOC117842627, LOC117836565, LOC117855916, Sevir.7G294600, LOC117853599, LOC117863046, LOC117863753, LOC117851965, LOC117852255, LOC117843527, LOC117840999, LOC117850747, LOC117846230, LOC117840859, LOC117845123, LOC117862950,
LOC117852311, LOC117839687, LOC117840787, LOC117856275, LOC117839334, LOC117849679, LOC117849282, LOC117861391, LOC117846056, LOC117834341, LOC117850658, LOC117846844, LOC117865485, LOC117859216, LOC117858814, LOC117855401, LOC117839665, LOC117859336, LOC117852906, LOC117837867, LOC117836008, LOC117865464, LOC117863325, LOC117848230, LOC117865723,
LOC117856376, LOC117850205, LOC117866465, LOC117855782, LOC117838251, LOC117838186, LOC117846237, LOC117863236, LOC117844863, LOC117836930, LOC117863247, LOC117836139, LOC117857760, LOC117861577, LOC117845472, LOC117866672, LOC117840338, LOC117863150, LOC117863982, LOC117862743, LOC117843454, LOC117859549, LOC117862518, LOC117861509, LOC117861891,
LOC117844842, LOC117854271, LOC117854080, LOC117852661, LOC117864668, LOC117849676, LOC117860613, LOC117854948, LOC117853163, LOC117858731, LOC117866462, LOC117845608, LOC117835168, LOC117846057, LOC117863135, LOC117860873, LOC117862362, LOC117843576, LOC117855976, LOC117861604, LOC117836559, LOC117852196, LOC117838004, LOC117864479, LOC117854063,
LOC117851691, LOC117858867, LOC117836085, LOC117856650, LOC117862103, LOC117847893, LOC117850842, LOC117839621, LOC117856751, LOC117853977, LOC117839974, LOC117866512, LOC117839155, Sevir.2G154451, LOC117837114, LOC117839228, LOC117840275, LOC117844602, LOC117840914

Solute transport > carrier-mediated transport > MOP superfamily (71):
LOC117833070, LOC117833200, LOC117835556, LOC117835938, LOC117836201, LOC117836393, LOC117836477, LOC117836568, LOC117836960, LOC117837423, LOC117837526, LOC117839084, LOC117839510, LOC117839585, LOC117839646, LOC117839808, LOC117839929, LOC117840396, LOC117840959, LOC117841087, LOC117841974, LOC117842232, LOC117842440, LOC117842660, LOC117842741,
LOC117843117, LOC117843328, LOC117843337, LOC117845034, LOC117845237, LOC117845292, LOC117845511, LOC117846887, LOC117848920, LOC117849506, LOC117851731, LOC117851829, LOC117852546, LOC117852778, LOC117853494, LOC117854870, LOC117854920, LOC117854972, LOC117855639, LOC117855687, LOC117855847, LOC117857487, LOC117859023, LOC117859289, LOC117859896,
LOC117860272, LOC117860854, LOC117860988, LOC117861581, LOC117862072, LOC117862423, LOC117862882, LOC117864404, LOC117864518, LOC117864958, LOC117865053, LOC117866788, Sevir.1G129899, Sevir.1G129932, Sevir.2G249200, Sevir.2G342800, Sevir.4G167900, Sevir.5G337300, Sevir.5G434700, Sevir.5G434800, Sevir.6G179666

Solute transport > carrier-mediated transport > BART superfamily (29):
LOC117858309, Sevir.2G266232, LOC117851751, LOC117848253, LOC117855930, Sevir.9G559200, Sevir.2G266166, LOC117854797, LOC117848053, LOC117865538, LOC117841985, Sevir.2G276500, LOC117862766, LOC117857976, LOC117866481, LOC117854096, LOC117837799, LOC117860117, LOC117859279, LOC117851361, LOC117862587, LOC117843320, LOC117852740, LOC117861182, LOC117838249,
LOC117857047, LOC117845675, LOC140222731, Sevir.2G288500

Solute transport > carrier-mediated transport > TOC superfamily (31):
LOC117834042 LOC117835152 LOC117835955 LOC117837857 LOC117840207 LOC117841747 LOC117841823 LOC117842696 LOC117843321 LOC117844100 LOC117845641 LOC117847263 LOC117847273 LOC117850473 LOC117850519 LOC117850592 LOC117850683 LOC117850923 LOC117851556 LOC117854149 LOC117854701 LOC117855421 LOC117855729 LOC117855759 LOC117857960
LOC117858098 LOC117858170 LOC117859781 LOC117866207 LOC117866586 LOC117866587

Solute transport > carrier-mediated transport > IT superfamily (14):
- LOC117836083 (silicon efflux transporter LSI2)
- LOC117836646 (silicon efflux transporter LSI3)
- LOC117838925 (silicon efflux transporter LSI2)
- LOC117839377 (dicarboxylate transporter 2.1, chloroplastic)
- LOC117841500 (phosphate transporter PHO1-2)
- LOC117841617 (silicon efflux transporter LSI2)
- LOC117843704 (sodium/proton antiporter 2)
- LOC117844530 (tonoplast dicarboxylate transporter)
- LOC117845328 (dicarboxylate transporter 2.1, chloroplastic)
- LOC117849537 (dicarboxylate transporter 1, chloroplastic)
- LOC117852771 (phosphate transporter PHO1-3)
- LOC117858986 (phosphate transporter PHO1-1)
- LOC117860831 (dicarboxylate transporter 2.1, chloroplastic)
- LOC117860920 (tonoplast dicarboxylate transporter)

Solute transport > carrier-mediated transport > CPA superfamily (30):
- LOC117837540 (K(+) efflux antiporter 5)
- LOC117833947 (cation/H(+) antiporter 15)
- LOC117849900 (sodium/hydrogen exchanger 1)
- LOC117849893 (cation/H(+) antiporter 19)
- LOC117849084 (cation/H(+) antiporter 15)
- LOC117847618 (cation/H(+) antiporter 20)
- LOC117861717 (cation/H(+) antiporter 15)
- LOC117849074 (cation/H(+) antiporter 15)
- LOC117864185 (cation/H(+) antiporter 15)
- LOC117861718 (cation/H(+) antiporter 15)
- LOC117860423 (cation/H(+) antiporter 15)
- LOC117849892 (cation/H(+) antiporter 19)
- Sevir.2G165100
- LOC117856526 (cation/H(+) antiporter 15)
- LOC117849470 (K(+) efflux antiporter 2, chloroplastic)
- LOC117852634 (K(+) efflux antiporter 4)
- LOC117842516 (sodium/hydrogen exchanger 6)
- LOC117846835 (cation/H(+) antiporter 19)
- LOC117837359 (cation/H(+) antiporter 19)
- LOC117846872 (cation/H(+) antiporter 20)
- LOC117833866 (sodium/hydrogen exchanger 1)
- LOC117841378 (cation/H(+) antiporter 1)
- LOC117844362 (cation/H(+) antiporter 15)
- LOC117843405 (sodium/hydrogen exchanger 1)
- LOC117851035 (K(+) efflux antiporter 3, chloroplastic)
- LOC117863795 (cation/H(+) antiporter 15)
- LOC117847111 (cation/H(+) antiporter 28)
- LOC117851789 (sodium/hydrogen exchanger 4)
- LOC117866914 (cation/H(+) antiporter 15)
- LOC117847842 (sodium/hydrogen exchanger 8)

Solute transport > carrier-mediated transport > CDF superfamily (25):
- LOC117833136 (magnesium/proton exchanger 1)
- LOC117836000 (cation/calcium exchanger 1)
- LOC117836135 (vacuolar cation/proton exchanger 2)
- LOC117837355 (vacuolar cation/proton exchanger 1c)
- LOC117837746 (metal tolerance protein 4)
- LOC117837911 (metal tolerance protein 2)
- LOC117839346 (cation/calcium exchanger 4)
- LOC117839722 (cation/calcium exchanger 1)
- LOC117839870 (metal tolerance protein 3)
- LOC117841596 (sodium/calcium exchanger NCL2)
- LOC117841705 (metal tolerance protein C2)
- LOC117847428 (cation/calcium exchanger 1)
- LOC117848345 (vacuolar cation/proton exchanger 3)
- LOC117848789 (metal tolerance protein 1)
- LOC117849955 (metal tolerance protein 5)
- LOC117850577 (vacuolar cation/proton exchanger 1b)
- LOC117855743 (sodium/calcium exchanger NCL1)
- LOC117857207 (metal tolerance protein 5)
- LOC117857432 (metal tolerance protein 7)
- LOC117857591 (vacuolar cation/proton exchanger 1a)
- LOC117860504 (uncharacterized LOC117860504)
- LOC117862685 (cation/calcium exchanger 5)
- LOC117864232 (metal tolerance protein C4)
- LOC117865974 (putative vacuolar cation/proton exchanger 4)
- LOC117866580 (cation/calcium exchanger 5)

Identifier: 24.2
Parent bin: Solute transport
Child terms with annotated genes: Solute transport > carrier-mediated transport > DMT superfamily (159); Solute transport > carrier-mediated transport > OPT family (32); Solute transport > carrier-mediated transport > ZIP family (18); Solute transport > carrier-mediated transport > VIT family (7); Solute transport > carrier-mediated transport > solute transporter (MTCC) (62); Solute transport > carrier-mediated transport > maltose transporter (MEX) (1); Solute transport > carrier-mediated transport > anion channel / anion:proton antiporter (CLC) (10); Solute transport > carrier-mediated transport > nucleoside transporter (ENT) (7); Solute transport > carrier-mediated transport > phosphate transporter (PHT2) (1); Solute transport > carrier-mediated transport > glycerate:glycolate transporter (PLGG1) (1); Solute transport > carrier-mediated transport > potassium/sodium cation transporter (HKT) (7); Solute transport > carrier-mediated transport > MFS superfamily (286); Solute transport > carrier-mediated transport > manganese/calcium cation transporter (BICAT) (5); Solute transport > carrier-mediated transport > fatty acid transporter (FAX) (3); Solute transport > carrier-mediated transport > MPC pyruvate carrier complex (5); Solute transport > carrier-mediated transport > plastidial nitrite transporter (NITR2) (1); Solute transport > carrier-mediated transport > plastidial iron permease (PIC1) (3); Solute transport > carrier-mediated transport > choline transporter (CHER/CTL1) (2); Solute transport > carrier-mediated transport > APC superfamily (169); Solute transport > carrier-mediated transport > MOP superfamily (71); Solute transport > carrier-mediated transport > BART superfamily (29); Solute transport > carrier-mediated transport > TOC superfamily (31); Solute transport > carrier-mediated transport > IT superfamily (14); Solute transport > carrier-mediated transport > CPA superfamily (30); Solute transport > carrier-mediated transport > CDF superfamily (25)
